Amino sugar and nucleotide sugar metabolism - Candidatus Chromulinivorax destructor
KEGG pathway cdes00520
Organism: Candidatus Chromulinivorax destructor (Prokaryotes > Bacteria > Bacteria incertae sedis > Chromulinivorax)
Derived from the reference map by orthology, which does not show that the pathway is active here.
Only part of this genome's gene assignments is listed here.
Class: Metabolism > Glycan biosynthesis and metabolism

Reactions:
UDP-N-acetyl-alpha-D-glucosamine => UDP-N-acetyl-3-(1-carboxyvinyl)-D-glucosamine. Phosphoenolpyruvate + UDP-N-acetyl-alpha-D-glucosamine <=> UDP-N-acetyl-3-(1-carboxyvinyl)-D-glucosamine + Orthophosphate (R00660, EC 2.5.1.7). Catalysed by UDP-N-acetylglucosamine 1-carboxyvinyltransferase: murA (C0J27_02025).
UDP-N-acetyl-3-(1-carboxyvinyl)-D-glucosamine => UDP-N-acetylmuramate. UDP-N-acetylmuramate + NAD+ <=> UDP-N-acetyl-3-(1-carboxyvinyl)-D-glucosamine + NADH + H+ (R03191, EC 1.3.1.98). Catalysed by UDP-N-acetylmuramate dehydrogenase: murB (C0J27_03895).
UDP-N-acetyl-3-(1-carboxyvinyl)-D-glucosamine => UDP-N-acetylmuramate. UDP-N-acetylmuramate + NADP+ <=> UDP-N-acetyl-3-(1-carboxyvinyl)-D-glucosamine + NADPH + H+ (R03192, EC 1.3.1.98). Catalysed by UDP-N-acetylmuramate dehydrogenase: murB.
